Organism: Salvia bowleyana
Source: MapMan bin assignment (PLAZA 5.0)

Component LHCb1/2/3 (8):
SalBow7G0209, SalBow7G3361, SalBow7G3381, SalBow7G4002, SalBow8G0251, SalBow8G0377, SalBow8G2843, SalBow8G3864

Component LHCb4 (1):
SalBow2G2577

Component LHCb5 (1):
SalBow7G1068

Component LHCb6 (1):
SalBow5G4065

MapMan bin: Photosynthesis > photophosphorylation > photosystem II > LHC-II complex
Identifier: 1.1.1.1
Parent bin: Photosynthesis > photophosphorylation > photosystem II
Child terms with annotated genes: Photosynthesis > photophosphorylation > photosystem II > LHC-II complex > component LHCb1/2/3 (8); Photosynthesis > photophosphorylation > photosystem II > LHC-II complex > component LHCb4 (1); Photosynthesis > photophosphorylation > photosystem II > LHC-II complex > component LHCb5 (1); Photosynthesis > photophosphorylation > photosystem II > LHC-II complex > component LHCb6 (1)
